Tetrahydrofolate interconversion in Kocuria rosea subsp. polaris

Class: One-carbon metabolism. Proteins placed by automatic annotation (unreviewed entries).

Member: glycine hydroxymethyltransferase (EC 2.1.2.1). Genes: glyA (GY22_10225, A0A0A6VQU0), glyA (GY22_01245, A0A0A6YDD4)
  (6R)-5,10-methylene-5,6,7,8-tetrahydrofolate + glycine + H2O = (6S)-5,6,7,8-tetrahydrofolate + L-serine [RHEA:15481]
Member: methylenetetrahydrofolate reductase (NADH) (EC 1.5.1.54); methylenetetrahydrofolate reductase [NAD(P)H] (EC 1.5.1.20). Genes: GY22_12210 (A0A0A6VS37)
  (6S)-5-methyl-5,6,7,8-tetrahydrofolate + NAD(+) = (6R)-5,10-methylene-5,6,7,8-tetrahydrofolate + NADH + H(+) [RHEA:19821]
Member: formate--tetrahydrofolate ligase (EC 6.3.4.3). Genes: fhs (GY22_02770, A0A0A6VWM3)
  (6S)-5,6,7,8-tetrahydrofolate + formate + ATP = (6R)-10-formyltetrahydrofolate + ADP + phosphate [RHEA:20221]
Member: methylenetetrahydrofolate dehydrogenase (NADP(+)) (EC 1.5.1.5); methenyltetrahydrofolate cyclohydrolase (EC 3.5.4.9). Genes: folD (GY22_10230, A0A0A6VRX2)
  (6R)-5,10-methylene-5,6,7,8-tetrahydrofolate + NADP(+) = (6R)-5,10-methenyltetrahydrofolate + NADPH [RHEA:22812]
  (6R)-5,10-methenyltetrahydrofolate + H2O = (6R)-10-formyltetrahydrofolate + H(+) [RHEA:23700]
Other members. Genes: GY22_01000 (A0A0A6VWC2)
